A KEGG organism pathway
Organism: Paraurantiacibacter namhicola (Prokaryotes > Bacteria > Alphaproteobacteria > Paraurantiacibacter)
Derived from the reference map by orthology, which does not show that the pathway is active here.

Reaction sequence 1 (genes listed for only part of it)
(1) L-Glutamate => L-Glutamyl-tRNA(Glu). tRNA(Glu) + L-Glutamate + ATP <=> L-Glutamyl-tRNA(Glu) + Diphosphate + AMP (R05578, EC 6.1.1.17). Catalysed by glutamyl-tRNA synthetase: gltX_1 (A6F65_00182), gltX_3 (A6F65_01781).
(2) L-Glutamyl-tRNA(Glu) => (S)-4-Amino-5-oxopentanoate. Reaction R04109. No gene is listed for this step.
(3) (S)-4-Amino-5-oxopentanoate => 5-Aminolevulinate. Reaction R02272. No gene is listed for this step.
(4) 5-Aminolevulinate => Porphobilinogen. 2 5-Aminolevulinate <=> Porphobilinogen + 2 H2O (R00036, EC 4.2.1.24). Catalysed by porphobilinogen synthase: hemB (A6F65_00401).
(5) Porphobilinogen => Hydroxymethylbilane. 4 Porphobilinogen + H2O <=> Hydroxymethylbilane + 4 Ammonia (R00084, EC 2.5.1.61). Catalysed by hydroxymethylbilane synthase: hemC (A6F65_01058).
(6) Hydroxymethylbilane => Uroporphyrinogen III. Hydroxymethylbilane <=> Uroporphyrinogen III + H2O (R03165, EC 4.2.1.75). Catalysed by uroporphyrinogen-III synthase: A6F65_01059.
(7) Uroporphyrinogen III => Coproporphyrinogen III. Uroporphyrinogen III <=> Coproporphyrinogen III + 4 CO2 (R03197, EC 4.1.1.37). Catalysed by uroporphyrinogen decarboxylase: hemE (A6F65_00430).
(8) Coproporphyrinogen III => Protoporphyrinogen IX. Coproporphyrinogen III + Oxygen <=> Protoporphyrinogen IX + 2 CO2 + 2 H2O (R03220, EC 1.3.3.3). Catalysed by coproporphyrinogen III oxidase: hemF (A6F65_01008).
(9) Protoporphyrinogen IX => Protoporphyrin. Protoporphyrinogen IX + 3 Acceptor <=> Protoporphyrin + 3 Reduced acceptor (R12605, EC 1.3.99.-). Catalysed by protoporphyrinogen IX oxidase: A6F65_00429.
(10) Protoporphyrin => Heme. Protoporphyrin + Fe2+ <=> Heme + 2 H+ (R00310, EC 4.98.1.1). Catalysed by protoporphyrin/coproporphyrin ferrochelatase: hemH (A6F65_00809).

Reaction sequence 2 (genes listed for only part of it)
(1) L-Glutamyl-tRNA(Glu) => (S)-4-Amino-5-oxopentanoate. Reaction R04109. No gene is listed for this step.
(2) (S)-4-Amino-5-oxopentanoate => 5-Aminolevulinate. Reaction R02272. No gene is listed for this step.
(3) 5-Aminolevulinate => Porphobilinogen. Reaction R00036 (hemB), as in step 4 of reaction sequence 1.
(4) Porphobilinogen => Hydroxymethylbilane. Reaction R00084 (hemC), as in step 5 of reaction sequence 1.
(5) Hydroxymethylbilane => Uroporphyrinogen III. Reaction R03165 (A6F65_01059), as in step 6 of reaction sequence 1.
(6) Uroporphyrinogen III => Precorrin 2. 2 S-Adenosyl-L-methionine + Uroporphyrinogen III <=> 2 S-Adenosyl-L-homocysteine + Precorrin 2 (R03194, EC 2.1.1.107). Catalysed by uroporphyrin-III C-methyltransferase / precorrin-2 dehydrogenase / sirohydrochlorin ferrochelatase: cysG_1 (A6F65_01091); uroporphyrin-III C-methyltransferase: cysG_2 (A6F65_02241).
(7) Precorrin 2 => Sirohydrochlorin. Precorrin 2 + NAD+ <=> Sirohydrochlorin + NADH + H+ (R03947, EC 1.3.1.76). Catalysed by uroporphyrin-III C-methyltransferase / precorrin-2 dehydrogenase / sirohydrochlorin ferrochelatase: cysG_1.
(8) Sirohydrochlorin => Siroheme. Siroheme + 2 H+ <=> Fe2+ + Sirohydrochlorin (R02864, EC 4.99.1.4). Catalysed by uroporphyrin-III C-methyltransferase / precorrin-2 dehydrogenase / sirohydrochlorin ferrochelatase: cysG_1.

Further reactions
  Hydrogenobyrinate a,c diamide => Cob(II)yrinate a,c diamide. Hydrogenobyrinate a,c diamide + Cobalt ion + ATP + H2O <=> Cob(II)yrinate a,c diamide + Orthophosphate + ADP + H+ (R05227, EC 6.6.1.2). Catalysed by cobaltochelatase CobS: cobS (A6F65_01156); cobaltochelatase CobT: cobT (A6F65_02049).
  Cob(II)yrinate a,c diamide => Adenosyl cobyrinate a,c diamide. 2 ATP + 2 Cob(II)yrinate a,c diamide + [Reduced NADPH---hemoprotein reductase] <=> 2 Triphosphate + 2 Adenosyl cobyrinate a,c diamide + [Oxidized NADPH---hemoprotein reductase] (R12184, EC 2.5.1.17). Catalysed by cob(I)alamin adenosyltransferase: A6F65_00238.
  Coproporphyrin III => Fe-coproporphyrin III. Fe-coproporphyrin III + 2 H+ <=> Coproporphyrin III + Fe2+ (R11329, EC 4.99.1.9). Catalysed by protoporphyrin/coproporphyrin ferrochelatase: hemH.
  Glycine => 5-Aminolevulinate. Succinyl-CoA + Glycine <=> 5-Aminolevulinate + CoA + CO2 (R00830, EC 2.3.1.37). Catalysed by 5-aminolevulinate synthase: hemA (A6F65_01923).
  Cob(I)yrinate a,c diamide => Adenosyl cobyrinate a,c diamide. Cob(I)yrinate a,c diamide + ATP <=> Adenosyl cobyrinate a,c diamide + Triphosphate (R05220, EC 2.5.1.17). Catalysed by cob(I)alamin adenosyltransferase: A6F65_00238.
  Uroporphyrinogen I => Coproporphyrinogen I. Uroporphyrinogen I <=> Coproporphyrinogen I + 4 CO2 (R04972, EC 4.1.1.37). Catalysed by uroporphyrinogen decarboxylase: hemE.
  Fe2+ => Fe3+. Oxygen + 4 Fe2+ + 4 H+ <=> 4 Fe3+ + 2 H2O (R00078, EC 1.16.3.1). Catalysed by bacterioferritin: bfr (A6F65_02389).
  Heme => Heme O. Heme + H2O + trans,trans-Farnesyl diphosphate <=> Heme O + Diphosphate (R07411, EC 2.5.1.141). Catalysed by heme o synthase: ctaB (A6F65_01104).
  Heme O => Heme A. Heme O + H2O + 2 Acceptor <=> Heme A + 2 Reduced acceptor (R07412, EC 1.17.99.9). Catalysed by heme a synthase: ctaA (A6F65_00460).
  Cob(I)alamin => Cobamide coenzyme. ATP + Cob(I)alamin <=> Triphosphate + Cobamide coenzyme (R01492, EC 2.5.1.17). Catalysed by cob(I)alamin adenosyltransferase: A6F65_00238.
  Cobinamide => Adenosyl cobinamide. ATP + Cobinamide <=> Triphosphate + Adenosyl cobinamide (R07268, EC 2.5.1.17). Catalysed by cob(I)alamin adenosyltransferase: A6F65_00238.

This pathway is Porphyrin metabolism - Paraurantiacibacter namhicola.
KEGG pathway anh00860
Class: Metabolism > Metabolism of cofactors and vitamins

Porphyrins are a group of chemical compounds with the backbone ring structure consisting of four linked pyrrole units. Metal complexes of porphyrins, as well as those of corrinoids with the one-carbon shorter ring structure, play important biological roles. They include iron-containing heme, magnesium-containing chlorophyll, nickel-containing coenzyme F430 and cobalt-containing cobamide (such as vitamin B12 coenzyme) as shown in this map.
